Polypeptide chain elongation in Rickettsia argasii T170-B

Class: Protein biosynthesis. Proteins placed by automatic annotation (unreviewed entries).

Other members. Genes: efp (RAT170B_0246, A0A0F3RGM8)
